# Glycerophospholipid metabolism - Halorussus gelatinilyticus
KEGG pathway haxz00564
Organism: Halorussus gelatinilyticus (Prokaryotes > Archaea > Methanobacteriota > Halorussus)
Projected from a reference pathway through KEGG orthologs, so not all of it need apply to this organism.
Class: Metabolism > Lipid metabolism

[Reactions]
  sn-Glycerol 3-phosphate <=> Glycerone phosphate. sn-Glycerol 3-phosphate + FAD <=> Glycerone phosphate + FADH2 (R00848, EC 1.1.5.3). Catalysed by glycerol-3-phosphate dehydrogenase: glpA (M0R88_17580); glycerol-3-phosphate dehydrogenase subunit B: glpB (M0R88_17585).

[Other genes on the map]
  M0R88_17590: anaerobic glycerol-3-phosphate dehydrogenase subunit
